Organism: Triticum aestivum
Source: MapMan bin assignment (PLAZA 5.0)

Genes assigned to this bin (2):
- LOC123128497 (DNA-3-methyladenine glycosylase)
- LOC123145627 (DNA-3-methyladenine glycosylase)

MapMan bin: DNA damage response > base excision repair (BER) > methyladenine-DNA glycosylase (MAG)
Identifier: 14.5.3
Parent bin: DNA damage response > base excision repair (BER)
